# Glycerolipid metabolism - Pseudobutyrivibrio xylanivorans
KEGG pathway pxv00561
Organism: Pseudobutyrivibrio xylanivorans (Prokaryotes > Bacteria > Clostridia > Pseudobutyrivibrio)
Genes are placed on KEGG's reference pathway by orthology. The organism may not use every step.
Class: Metabolism > Lipid metabolism

Reactions:
* 1-Acyl-sn-glycerol 3-phosphate => Phosphatidate. Phosphatidate + CoA <=> 1-Acyl-sn-glycerol 3-phosphate + Acyl-CoA (R02241, EC 2.3.1.51). Catalysed by 1-acyl-sn-glycerol-3-phosphate acyltransferase: FXF36_08170, FXF36_12390.
* Glycerol => sn-Glycerol 3-phosphate. ATP + Glycerol <=> ADP + sn-Glycerol 3-phosphate (R00847, EC 2.7.1.30). Catalysed by glycerol kinase: glpK (FXF36_07530).
* Acyl phosphate + sn-Glycerol 3-phosphate => 1-Acyl-sn-glycerol 3-phosphate. Acyl phosphate + sn-Glycerol 3-phosphate <=> 1-Acyl-sn-glycerol 3-phosphate + Orthophosphate (R12241, EC 2.3.1.275). Catalysed by acyl phosphate:glycerol-3-phosphate acyltransferase: FXF36_12100.
* Digalactosyl-diacylglycerol => 1,2-Diacyl-3-beta-D-galactosyl-sn-glycerol. Digalactosyl-diacylglycerol + H2O <=> 1,2-Diacyl-3-beta-D-galactosyl-sn-glycerol + D-Galactose (R04470, EC 3.2.1.22). Catalysed by alpha-galactosidase: FXF36_06585, FXF36_13505, FXF36_07065, FXF36_01010.
* Glycerone => Glycerone phosphate. Phosphoenolpyruvate + Glycerone <=> Pyruvate + Glycerone phosphate (R01012, EC 2.7.1.121). Catalysed by phosphoenolpyruvate---glycerone phosphotransferase subunit DhaK: dhaK (FXF36_06675); phosphoenolpyruvate---glycerone phosphotransferase subunit DhaL: dhaL (FXF36_06685); phosphoenolpyruvate---glycerone phosphotransferase subunit DhaM: dhaM (FXF36_06680).
* D-Glycerate => 2-Phospho-D-glycerate. D-Glycerate + ATP <=> 2-Phospho-D-glycerate + ADP (R08572, EC 2.7.1.165). Catalysed by glycerate 2-kinase: FXF36_15730.
* Acyl-[acyl-carrier protein] => Acyl phosphate. Acyl-[acyl-carrier protein] + Orthophosphate <=> Acyl phosphate + Acyl-carrier protein (R12240, EC 2.3.1.274). Catalysed by phosphate acyltransferase: plsX (FXF36_11955).
